L-arginine biosynthesis in Armillaria ostoyae

Class: Amino-acid biosynthesis. Proteins placed by automatic annotation (unreviewed entries).

Sub-pathway: N(2)-acetyl-L-ornithine from L-glutamate
Step 1 of 4: amino-acid N-acetyltransferase (EC 2.3.1.1). Genes: ARMOST_08916 (A0A284R9Z1)
  L-glutamate + acetyl-CoA = N-acetyl-L-glutamate + CoA + H(+) [RHEA:24292]
Step 1 of 4: amino-acid N-acetyltransferase (EC 2.3.1.1); glutamate N-acetyltransferase (EC 2.3.1.35). Genes: ARMOST_13802 (A0A284RNR4)
  L-glutamate + acetyl-CoA = N-acetyl-L-glutamate + CoA + H(+) [RHEA:24292]
  N(2)-acetyl-L-ornithine + L-glutamate = N-acetyl-L-glutamate + L-ornithine [RHEA:15349]
Step 2 of 4: acetylglutamate kinase (EC 2.7.2.8). Genes: ARMOST_03289 (A0A284QU16)
  N-acetyl-L-glutamate + ATP = N-acetyl-L-glutamyl 5-phosphate + ADP [RHEA:14629]

Not placed at a step:
Other members. Genes: ARMOST_05069 (A0A284QZ52), ARMOST_06737 (A0A284R3V1)
